L-methionine biosynthesis via salvage pathway in Adlercreutzia mucosicola

Class: Amino-acid biosynthesis. Proteins placed by automatic annotation (unreviewed entries).

Sub-pathway: L-methionine from S-methyl-5-thio-alpha-D-ribose 1-phosphate
Step 1 of 6: S-methyl-5-thioribose-1-phosphate isomerase (EC 5.3.1.23). Genes: mtnA (GKZ27_06235, A0A6N8JME9)
  5-(methylsulfanyl)-alpha-D-ribose 1-phosphate = 5-(methylsulfanyl)-D-ribulose 1-phosphate [RHEA:19989]
